Organism: Parolsenella catena JCM 31932, genome GCF_003966955.1 (Actinomycetota); 1 of 18 orthologous groups of one pathway present.

- VirD4, Type IV secretion/DNA transfer system ATPase VirD4/TraG/TraD (COG3505): Pcatena_RS07205 (WP_126422973.1, 493 aa)
Not found in this genome: VirB1 (COG6031), VirB2 (COG3838), VirB3 (COG3702), VirB4 (COG3451), VirB5 (COG6032), VirB6 (COG3704), VirB7 (COG6033), VirB8 (COG3736), VirB9 (COG3504), VirB10 (COG2948), VirB11 (COG0630), VirD2 (COG3843), VirJ (COG3946), TraF (COG4959), TrbD (COG5268), TrbF (COG3701), TrbL (COG3846)

Pathway or system: Type IV secretion system.
